Photosynthesis > photophosphorylation > cyclic electron flow
Brassica oleracea, MapMan bin assignment (PLAZA 5.0)

Identifier: 1.1.6
Parent bin: Photosynthesis > photophosphorylation
Child terms with annotated genes: Photosynthesis > photophosphorylation > cyclic electron flow > PGR5-PGRL1 complex (5)

Photosynthesis > photophosphorylation > cyclic electron flow > PGR5-PGRL1 complex (5):
BolC1t01675H, BolC3t15881H, BolC3t17826H, BolC7t41404H, BolC7t45719H
